One subsystem of EMBL GEMs Afipia clevelandensis ATCC 49720, a genome-scale metabolic model of Afipia clevelandensis ATCC 49720: 5 reactions and 7 genes.
The model file names no subsystems; reactions are grouped by the subsystem or pathway that their identifiers have in BiGG, VMH, KEGG or MetaCyc, so a group may be only a fragment of its pathway.

- ATP + L-Glutamate + Ammonium → ADP + L-Glutamine + H+ + Phosphate in the cytosol. Glutamine synthetase (EC 6.3.1.2), encoded by WP_002711523.1 or WP_002712007.1 or WP_040301348.1.
- L-Glutamine + H2O → L-Glutamate + Ammonium in the cytosol. Glutaminase (EC 6.3.5.5), encoded by WP_002711521.1.
- L-Glutamate + H2O + NAD+ → 2-Oxoglutarate + H+ + NADH + Ammonium in the cytosol. Glutamate dehydrogenase  NAD (EC 1.4.1.4), encoded by WP_002711052.1.
- L-Glutamate + H2O + NADP+ ⇌ 2-Oxoglutarate + H+ + NADPH + Ammonium in the cytosol. Glutamate dehydrogenase (NADP) (EC 1.4.1.4), encoded by WP_002711052.1.
- 2-Oxoglutarate + L-Glutamine + H+ + NADPH → 2 L-Glutamate + NADP+ in the cytosol. Glutamate synthase (NADPH) (EC 1.4.1.13), encoded by WP_002713257.1 and WP_002713258.1.

Genes: WP_002711523.1, WP_002712007.1, WP_040301348.1, WP_002711052.1, WP_002711521.1, WP_002713257.1, WP_002713258.1

Subsystem: Glutamate metabolism